Lipopolysaccharide biosynthesis in Metallibacterium scheffleri

Class: Bacterial outer membrane biogenesis. Proteins placed by automatic annotation (unreviewed entries).

Member: 3-deoxy-8-phosphooctulonate synthase (EC 2.5.1.55). Genes: kdsA (B1806_15985, A0A4S3KF40)
  D-arabinose 5-phosphate + phosphoenolpyruvate + H2O = 3-deoxy-alpha-D-manno-2-octulosonate-8-phosphate + phosphate [RHEA:14053]
Member: Kdo2-lipid IVA acyltransferase (EC 2.3.1.241). Genes: lpxL (B1806_03255, A0A4S3KRI1)
  an alpha-Kdo-(2->4)-alpha-Kdo-(2->6)-lipid IVA + a fatty acyl-[ACP] = an alpha-Kdo-(2->4)-alpha-Kdo-(2->6)-(acyl)-lipid IVA + holo-[ACP] [RHEA:69396]
